Organism: Populus trichocarpa
Source: PlantGSEA

Genes (1):
Potri.017G037700

Gene set: KEGG_ANAPHASE-PROMOTING_COMPLEX_SUBUNIT_11
anaphase-promoting complex subunit 11
